Ergot alkaloid biosynthesis in Colletotrichum chlorophyti

Class: Alkaloid biosynthesis. Proteins placed by automatic annotation (unreviewed entries).

Other members. Genes: CCHL11_03052 (A0A1Q8RGF5)
